1-deoxy-D-xylulose 5-phosphate biosynthesis in Zeaxanthinibacter enoshimensis

Class: Metabolic intermediate biosynthesis. Proteins placed by automatic annotation (unreviewed entries).

Sub-pathway: 1-deoxy-D-xylulose 5-phosphate from D-glyceraldehyde 3-phosphate and pyruvate
Step 1 of 1: 1-deoxy-D-xylulose-5-phosphate synthase (EC 2.2.1.7). Genes: dxs (CLV82_0430, A0A4R6TQM4)
  D-glyceraldehyde 3-phosphate + pyruvate + H(+) = 1-deoxy-D-xylulose 5-phosphate + CO2 [RHEA:12605]
